# Histidine metabolism - Bernardetia aquimarina
KEGG pathway ber00340
Organism: Bernardetia aquimarina (Prokaryotes > Bacteria > Bacteroidota > Bernardetia)
Genes are placed on KEGG's reference pathway by orthology. The organism may not use every step.
Only part of this genome's gene assignments is listed here.
Class: Metabolism > Amino acid metabolism

Histidine biosynthesis, PRPP => histidine (module M00026, complete in this genome):
Step 1: 5-Phospho-alpha-D-ribose 1-diphosphate <=> 1-(5-Phospho-D-ribosyl)-ATP. Reaction R01071.
Step 2: 1-(5-Phospho-D-ribosyl)-ATP => Phosphoribosyl-AMP. Reaction R04035.
Step 3: Phosphoribosyl-AMP => 5-(5-Phospho-D-ribosylaminoformimino)-1-(5-phosphoribosyl)-imidazole-4-carboxamide. Reaction R04037.
Step 4: 5-(5-Phospho-D-ribosylaminoformimino)-1-(5-phosphoribosyl)-imidazole-4-carboxamide => N-(5'-Phospho-D-1'-ribulosylformimino)-5-amino-1-(5''-phospho-D-ribosyl)-4-imidazolecarboxamide. Reaction R04640.
Step 5: N-(5'-Phospho-D-1'-ribulosylformimino)-5-amino-1-(5''-phospho-D-ribosyl)-4-imidazolecarboxamide => D-erythro-1-(Imidazol-4-yl)glycerol 3-phosphate. Reaction R04558.
Step 6: D-erythro-1-(Imidazol-4-yl)glycerol 3-phosphate => 3-(Imidazol-4-yl)-2-oxopropyl phosphate. D-erythro-1-(Imidazol-4-yl)glycerol 3-phosphate <=> 3-(Imidazol-4-yl)-2-oxopropyl phosphate + H2O (R03457, EC 4.2.1.19). Catalysed by imidazoleglycerol-phosphate dehydratase / histidinol-phosphatase: hisB (ACE193_24710).
Step 7: 3-(Imidazol-4-yl)-2-oxopropyl phosphate <=> L-Histidinol phosphate. L-Histidinol phosphate + 2-Oxoglutarate <=> 3-(Imidazol-4-yl)-2-oxopropyl phosphate + L-Glutamate (R03243, EC 2.6.1.9). Catalysed by histidinol-phosphate aminotransferase: hisC (ACE193_24720).
Step 8: L-Histidinol phosphate => L-Histidinol. L-Histidinol phosphate + H2O <=> L-Histidinol + Orthophosphate (R03013, EC 3.1.3.15). Catalysed by imidazoleglycerol-phosphate dehydratase / histidinol-phosphatase: hisB.
Step 9: L-Histidinol => L-Histidinal. L-Histidinol + NAD+ <=> L-Histidinal + NADH + H+ (R03012, EC 1.1.1.23). Catalysed by histidinol dehydrogenase: hisD (ACE193_24885).
Step 10: L-Histidinal => L-Histidine. L-Histidinal + H2O + NAD+ <=> L-Histidine + NADH + H+ (R01163, EC 1.1.1.23). Catalysed by histidinol dehydrogenase: hisD.

Histidine degradation, histidine => N-formiminoglutamate => glutamate (module M00045, complete in this genome):
Step 1: L-Histidine => Urocanate. L-Histidine <=> Urocanate + Ammonia (R01168, EC 4.3.1.3). Catalysed by histidine ammonia-lyase: hutH (ACE193_18865), hutH (ACE193_20655).
Step 2: Urocanate => 4-Imidazolone-5-propanoate. 4-Imidazolone-5-propanoate <=> Urocanate + H2O (R02914, EC 4.2.1.49). Catalysed by urocanate hydratase: hutU (ACE193_14315).
Step 3: 4-Imidazolone-5-propanoate => N-Formimino-L-glutamate. 4-Imidazolone-5-propanoate + H2O <=> N-Formimino-L-glutamate (R02288, EC 3.5.2.7). Catalysed by imidazolonepropionase: hutI (ACE193_20730).
Step 4: N-Formimino-L-glutamate => N-Formyl-L-glutamate. Reaction R02286.
Step 5: N-Formyl-L-glutamate => L-Glutamate. Reaction R00525.
* Alternative to steps 4-5: N-Formimino-L-glutamate <=> L-Glutamate. 5-Formiminotetrahydrofolate + L-Glutamate <=> Tetrahydrofolate + N-Formimino-L-glutamate (R02287, EC 2.1.2.5). Catalysed by glutamate formiminotransferase / 5-formyltetrahydrofolate cyclo-ligase: ftcD (ACE193_20240).

Modules complete in this genome:
* Histidine biosynthesis, PRPP => histidine (M00026)
* Histidine degradation, histidine => N-formiminoglutamate => glutamate (M00045)
